Pathway: Amino sugar and nucleotide sugar metabolism - Halobacillus salinarum
KEGG pathway hsan00520
Organism: Halobacillus salinarum (Prokaryotes > Bacteria > Bacilli > Halobacillus)
The steps and any description are KEGG's general ones. This genome's genes are matched to them by orthology.
Only part of this genome's gene assignments is listed here.
Class: Metabolism > Glycan biosynthesis and metabolism

UDP-MurNAc biosynthesis, Fru-6P => UDP-MurNAc (module M00995, complete in this genome):
(1) D-Fructose 6-phosphate => D-Glucosamine 6-phosphate. L-Glutamine + D-Fructose 6-phosphate <=> L-Glutamate + D-Glucosamine 6-phosphate (R00768, EC 2.6.1.16). Catalysed by glutamine---fructose-6-phosphate transaminase (isomerizing): glmS (MUN89_18920).
(2) D-Glucosamine 6-phosphate <=> alpha-D-Glucosamine 1-phosphate. alpha-D-Glucosamine 1-phosphate <=> D-Glucosamine 6-phosphate (R02060, EC 5.4.2.10). Catalysed by phosphoglucosamine mutase: glmM (MUN89_00765).
(3) alpha-D-Glucosamine 1-phosphate => N-Acetyl-alpha-D-glucosamine 1-phosphate. Acetyl-CoA + alpha-D-Glucosamine 1-phosphate <=> CoA + N-Acetyl-alpha-D-glucosamine 1-phosphate (R05332, EC 2.3.1.157). Catalysed by bifunctional UDP-N-acetylglucosamine pyrophosphorylase / glucosamine-1-phosphate N-acetyltransferase: glmU (MUN89_01530), glmU (MUN89_18910).
(4) N-Acetyl-alpha-D-glucosamine 1-phosphate => UDP-N-acetyl-alpha-D-glucosamine. UTP + N-Acetyl-alpha-D-glucosamine 1-phosphate <=> Diphosphate + UDP-N-acetyl-alpha-D-glucosamine (R00416, EC 2.7.7.23). Catalysed by bifunctional UDP-N-acetylglucosamine pyrophosphorylase / glucosamine-1-phosphate N-acetyltransferase: glmU.
(5) UDP-N-acetyl-alpha-D-glucosamine => UDP-N-acetyl-3-(1-carboxyvinyl)-D-glucosamine. Phosphoenolpyruvate + UDP-N-acetyl-alpha-D-glucosamine <=> UDP-N-acetyl-3-(1-carboxyvinyl)-D-glucosamine + Orthophosphate (R00660, EC 2.5.1.7). Catalysed by UDP-N-acetylglucosamine 1-carboxyvinyltransferase: MUN89_05105, murA (MUN89_05290).
(6) UDP-N-acetyl-3-(1-carboxyvinyl)-D-glucosamine => UDP-N-acetylmuramate. UDP-N-acetylmuramate + NAD+ <=> UDP-N-acetyl-3-(1-carboxyvinyl)-D-glucosamine + NADH + H+ (R03191, EC 1.3.1.98). Catalysed by UDP-N-acetylmuramate dehydrogenase: murB (MUN89_08705). Alternatively: UDP-N-acetylmuramate + NADP+ <=> UDP-N-acetyl-3-(1-carboxyvinyl)-D-glucosamine + NADPH + H+ (R03192, EC 1.3.1.98). Catalysed by UDP-N-acetylmuramate dehydrogenase: murB.

UDP-Glc biosynthesis, Glc => UDP-Glc (module M00549, complete in this genome):
(1) alpha-D-Glucose => alpha-D-Glucose 6-phosphate. ATP + alpha-D-Glucose <=> ADP + alpha-D-Glucose 6-phosphate (R01786, EC 2.7.1.2). Catalysed by glucokinase: MUN89_06900.
(2) alpha-D-Glucose 6-phosphate <=> D-Glucose 1-phosphate. D-Glucose 1-phosphate <=> alpha-D-Glucose 6-phosphate (R00959, EC 5.4.2.2). Catalysed by phosphoglucomutase: MUN89_07060.
(3) D-Glucose 1-phosphate <=> UDP-glucose. UTP + D-Glucose 1-phosphate <=> Diphosphate + UDP-glucose (R00289, EC 2.7.7.9). Catalysed by UTP--glucose-1-phosphate uridylyltransferase: galU (MUN89_07110), galU (MUN89_07175).

UDP-Gal biosynthesis, Gal => UDP-Gal (module M00554, complete in this genome):
(1) alpha-D-Galactose => alpha-D-Galactose 1-phosphate. ATP + alpha-D-Galactose <=> ADP + alpha-D-Galactose 1-phosphate (R01092, EC 2.7.1.6). Catalysed by galactokinase: MUN89_06920.
(2) alpha-D-Galactose 1-phosphate <=> UDP-alpha-D-galactose. UDP-glucose + alpha-D-Galactose 1-phosphate <=> D-Glucose 1-phosphate + UDP-alpha-D-galactose (R00955, EC 2.7.7.12). Catalysed by UDPglucose--hexose-1-phosphate uridylyltransferase: galT (MUN89_06930).

UDP-GlcA/GalA biosynthesis, UDP-Glc => UDP-GlcA => UDP-GalA (module M00999, complete in this genome):
(1) UDP-glucose => UDP-glucuronate. UDP-glucose + H2O + 2 NAD+ <=> UDP-glucuronate + 2 NADH + 2 H+ (R00286, EC 1.1.1.22). Catalysed by UDPglucose 6-dehydrogenase: MUN89_05505, MUN89_07180.
(2) UDP-glucuronate <=> UDP-D-galacturonate (R01385, EC 5.1.3.6). Catalysed by UDP-glucuronate 4-epimerase: MUN89_05510.

Further reactions:
* D-Fructose 6-phosphate <=> D-Mannose 6-phosphate. D-Mannose 6-phosphate <=> D-Fructose 6-phosphate (R00772, EC 5.3.1.8). Catalysed by mannose-6-phosphate isomerase: manA (MUN89_07020).
* UDP-glucose <=> UDP-alpha-D-galactose (R00291, EC 5.1.3.2). Catalysed by UDP-glucose 4-epimerase: galE (MUN89_06925).
* D-Glucosamine 6-phosphate => D-Fructose 6-phosphate. D-Glucosamine 6-phosphate + H2O <=> D-Fructose 6-phosphate + Ammonia (R00765, EC 3.5.99.6). Catalysed by glucosamine-6-phosphate deaminase: nagB (MUN89_15275).
* N-Acetyl-D-glucosamine 6-phosphate => D-Glucosamine 6-phosphate. N-Acetyl-D-glucosamine 6-phosphate + H2O <=> D-Glucosamine 6-phosphate + Acetate (R02059, EC 3.5.1.25). Catalysed by N-acetylglucosamine-6-phosphate deacetylase: nagA (MUN89_15280).
* N-Acetyl-D-glucosamine => N-Acetyl-D-glucosamine 6-phosphate. Protein N(pi)-phospho-L-histidine + N-Acetyl-D-glucosamine <=> Protein histidine + N-Acetyl-D-glucosamine 6-phosphate (R05199, EC 2.7.1.193). Catalysed by sugar PTS system EIIA component: MUN89_04600; N-acetylglucosamine PTS system EIICBA or EIICB component: nagE (MUN89_15285).
* Chitobiose => N-Acetyl-D-glucosamine. Chitobiose + H2O <=> 2 N-Acetyl-D-glucosamine (R00022, EC 3.2.1.52). Catalysed by beta-N-acetylhexosaminidase: nagZ (MUN89_12785); hexosaminidase: MUN89_18775.
* N-Acetylmuramic acid 6-phosphate <=> N-Acetyl-D-glucosamine 6-phosphate. (R)-Lactate + N-Acetyl-D-glucosamine 6-phosphate <=> N-Acetylmuramic acid 6-phosphate + H2O (R08555, EC 4.2.1.126). Catalysed by N-acetylmuramic acid 6-phosphate etherase: murQ (MUN89_19435).
* N-Acetylmuramate => N-Acetylmuramic acid 6-phosphate. N-Acetylmuramate + Protein N(pi)-phospho-L-histidine <=> N-Acetylmuramic acid 6-phosphate + Protein histidine (R08559, EC 2.7.1.192). Catalysed by sugar PTS system EIIA component: MUN89_04600.
* alpha-D-Glucose 6-phosphate <=> beta-D-Fructose 6-phosphate (R02740, EC 5.3.1.9). Catalysed by glucose-6-phosphate isomerase: MUN89_09205.
* alpha-D-Glucose 6-phosphate <=> D-Fructose 6-phosphate (R13199, EC 5.3.1.9). Catalysed by glucose-6-phosphate isomerase: MUN89_09205.
* D-Glucose 1-phosphate <=> ADP-glucose. ATP + D-Glucose 1-phosphate <=> Diphosphate + ADP-glucose (R00948, EC 2.7.7.27). Catalysed by glucose-1-phosphate adenylyltransferase: MUN89_03435, glgD (MUN89_03440).
* D-Glucose 1-phosphate => dTDP-glucose. dTTP + D-Glucose 1-phosphate <=> Diphosphate + dTDP-glucose (R02328, EC 2.7.7.24). Catalysed by glucose-1-phosphate thymidylyltransferase: rfbA (MUN89_19495).
* UDP-glucose => UDP-6-sulfoquinovose. UDP-glucose + Sulfite <=> UDP-6-sulfoquinovose + H2O (R05775, EC 3.13.1.1). Catalysed by UDP-sulfoquinovose synthase: MUN89_13305.
* 1,4-beta-D-Xylan => D-Xylose. D-Xylose + 1,4-beta-D-Xylan <=> 1,4-beta-D-Xylan + H2O (R01433, EC 3.2.1.37). Catalysed by xylan 1,4-beta-xylosidase: MUN89_19550; xylan 1,4-beta-xylosidase: MUN89_19545.
* Arabinan => L-Arabinose. Arabinan + H2O <=> Arabinan + L-Arabinose (R01762, EC 3.2.1.55). Catalysed by alpha-L-arabinofuranosidase: MUN89_14825, MUN89_14845.
* D-Fructose => D-Fructose 6-phosphate. ATP + D-Fructose <=> ADP + D-Fructose 6-phosphate (R00760, EC 2.7.1.4). Catalysed by fructokinase: MUN89_04605.
* D-Glucose => alpha-D-Glucose 6-phosphate. Protein N(pi)-phospho-L-histidine + D-Glucose <=> Protein histidine + alpha-D-Glucose 6-phosphate (R02738, EC 2.7.1.199). Catalysed by sugar PTS system EIIA component: MUN89_04600.

Modules complete in this genome:
* UDP-Glc biosynthesis, Glc => UDP-Glc (M00549)
* UDP-Gal biosynthesis, Gal => UDP-Gal (M00554)
* UDP-GlcNAc biosynthesis, prokaryotes, Fru-6P => UDP-GlcNAc (M00909)
* UDP-MurNAc biosynthesis, Fru-6P => UDP-MurNAc (M00995)
* UDP-GlcA/GalA biosynthesis, UDP-Glc => UDP-GlcA => UDP-GalA (M00999)
